L-proline degradation into L-glutamate in Aspergillus candidus

Class: Amino-acid degradation. Proteins placed by automatic annotation (unreviewed entries).

Sub-pathway: L-glutamate from L-proline
Step 2 of 2: L-glutamate gamma-semialdehyde dehydrogenase (EC 1.2.1.88). Genes: BDW47DRAFT_102763 (A0A2I2FG52), BDW47DRAFT_135043 (A0A2I2FHP8)
  L-glutamate 5-semialdehyde + NAD(+) + H2O = L-glutamate + NADH + 2 H(+) [RHEA:30235]
